# Fatty acid degradation - Bacillus thuringiensis serovar konkukian 97-27
KEGG pathway btk00071
Organism: Bacillus thuringiensis serovar konkukian 97-27 (Prokaryotes > Bacteria > Bacilli > Bacillus)
Projected from a reference pathway through KEGG orthologs, so not all of it need apply to this organism.
Class: Metabolism > Lipid metabolism

## beta-Oxidation (module M00087, complete in this genome)
1. Palmitoyl-CoA => trans-Hexadec-2-enoyl-CoA. Palmitoyl-CoA + FAD <=> trans-Hexadec-2-enoyl-CoA + FADH2 (R01279, EC 1.3.8.7). Catalysed by acyl-CoA dehydrogenase: mmgC (BT9727_2128), acdA (BT9727_2327).
2. trans-Hexadec-2-enoyl-CoA <=> (S)-3-Hydroxyhexadecanoyl-CoA. (S)-3-Hydroxyhexadecanoyl-CoA <=> trans-Hexadec-2-enoyl-CoA + H2O (R04738, EC 4.2.1.17). Catalysed by enoyl-CoA hydratase: phaB (BT9727_4259).
3. (S)-3-Hydroxyhexadecanoyl-CoA <=> 3-Oxopalmitoyl-CoA. (S)-3-Hydroxyhexadecanoyl-CoA + NAD+ <=> 3-Oxopalmitoyl-CoA + NADH + H+ (R04737, EC 1.1.1.35). Catalysed by 3-hydroxyacyl-CoA dehydrogenase: fadB (BT9727_4719).
4. 3-Oxopalmitoyl-CoA <=> Tetradecanoyl-CoA + Acetyl-CoA. Tetradecanoyl-CoA + Acetyl-CoA <=> CoA + 3-Oxopalmitoyl-CoA (R03991, EC 2.3.1.16). Catalysed by acetyl-CoA acyltransferase: acaB (BT9727_4718).
5. Tetradecanoyl-CoA => trans-Tetradec-2-enoyl-CoA. Tetradecanoyl-CoA + FAD <=> trans-Tetradec-2-enoyl-CoA + FADH2 (R03990, EC 1.3.8.7). Catalysed by acyl-CoA dehydrogenase: mmgC, acdA.
6. trans-Tetradec-2-enoyl-CoA <=> (S)-3-Hydroxytetradecanoyl-CoA. (S)-3-Hydroxytetradecanoyl-CoA <=> trans-Tetradec-2-enoyl-CoA + H2O (R04740, EC 4.2.1.17). Catalysed by enoyl-CoA hydratase: phaB.
7. (S)-3-Hydroxytetradecanoyl-CoA <=> 3-Oxotetradecanoyl-CoA. (S)-3-Hydroxytetradecanoyl-CoA + NAD+ <=> 3-Oxotetradecanoyl-CoA + NADH (R04739, EC 1.1.1.35). Catalysed by 3-hydroxyacyl-CoA dehydrogenase: fadB.
8. 3-Oxotetradecanoyl-CoA <=> Lauroyl-CoA + Acetyl-CoA. Lauroyl-CoA + Acetyl-CoA <=> CoA + 3-Oxotetradecanoyl-CoA (R03858, EC 2.3.1.16). Catalysed by acetyl-CoA acyltransferase: acaB.
9. Lauroyl-CoA => 2-trans-Dodecenoyl-CoA. Lauroyl-CoA + FAD <=> 2-trans-Dodecenoyl-CoA + FADH2 (R03857, EC 1.3.8.7). Catalysed by acyl-CoA dehydrogenase: mmgC, acdA.
10. 2-trans-Dodecenoyl-CoA <=> (S)-3-Hydroxydodecanoyl-CoA. (S)-3-Hydroxydodecanoyl-CoA <=> 2-trans-Dodecenoyl-CoA + H2O (R04170, EC 4.2.1.17). Catalysed by enoyl-CoA hydratase: phaB.
11. (S)-3-Hydroxydodecanoyl-CoA <=> 3-Oxododecanoyl-CoA. (S)-3-Hydroxydodecanoyl-CoA + NAD+ <=> 3-Oxododecanoyl-CoA + NADH + H+ (R04741, EC 1.1.1.35). Catalysed by 3-hydroxyacyl-CoA dehydrogenase: fadB.
12. 3-Oxododecanoyl-CoA <=> Decanoyl-CoA + Acetyl-CoA. Decanoyl-CoA + Acetyl-CoA <=> CoA + 3-Oxododecanoyl-CoA (R04742, EC 2.3.1.16). Catalysed by acetyl-CoA acyltransferase: acaB.
13. Decanoyl-CoA => trans-Dec-2-enoyl-CoA. Decanoyl-CoA + FAD <=> trans-Dec-2-enoyl-CoA + FADH2 (R04754, EC 1.3.8.7). Catalysed by acyl-CoA dehydrogenase: mmgC, acdA.
14. trans-Dec-2-enoyl-CoA <=> (S)-Hydroxydecanoyl-CoA. (S)-Hydroxydecanoyl-CoA <=> trans-Dec-2-enoyl-CoA + H2O (R04744, EC 4.2.1.17). Catalysed by enoyl-CoA hydratase: phaB.
15. (S)-Hydroxydecanoyl-CoA <=> 3-Oxodecanoyl-CoA. (S)-Hydroxydecanoyl-CoA + NAD+ <=> 3-Oxodecanoyl-CoA + NADH + H+ (R04743, EC 1.1.1.35). Catalysed by 3-hydroxyacyl-CoA dehydrogenase: fadB.
16. 3-Oxodecanoyl-CoA <=> Octanoyl-CoA + Acetyl-CoA. Octanoyl-CoA + Acetyl-CoA <=> CoA + 3-Oxodecanoyl-CoA (R03778, EC 2.3.1.16). Catalysed by acetyl-CoA acyltransferase: acaB.
17. Octanoyl-CoA => trans-Oct-2-enoyl-CoA. Octanoyl-CoA + FAD <=> trans-Oct-2-enoyl-CoA + FADH2 (R03777, EC 1.3.8.7). Catalysed by acyl-CoA dehydrogenase: mmgC, acdA.
18. trans-Oct-2-enoyl-CoA <=> (S)-3-Hydroxyoctanoyl-CoA. (S)-3-Hydroxyoctanoyl-CoA <=> trans-Oct-2-enoyl-CoA + H2O (R04746, EC 4.2.1.17). Catalysed by enoyl-CoA hydratase: phaB.
19. (S)-3-Hydroxyoctanoyl-CoA <=> 3-Oxooctanoyl-CoA. (S)-3-Hydroxyoctanoyl-CoA + NAD+ <=> 3-Oxooctanoyl-CoA + NADH + H+ (R04745, EC 1.1.1.35). Catalysed by 3-hydroxyacyl-CoA dehydrogenase: fadB.
20. 3-Oxooctanoyl-CoA <=> Hexanoyl-CoA + Acetyl-CoA. Hexanoyl-CoA + Acetyl-CoA <=> CoA + 3-Oxooctanoyl-CoA (R04747, EC 2.3.1.16). Catalysed by acetyl-CoA acyltransferase: acaB.
21. Hexanoyl-CoA => trans-Hex-2-enoyl-CoA. Hexanoyl-CoA + FAD <=> trans-Hex-2-enoyl-CoA + FADH2 (R04751, EC 1.3.8.1). Catalysed by butyryl-CoA dehydrogenase: BT9727_5025.
22. trans-Hex-2-enoyl-CoA <=> (S)-Hydroxyhexanoyl-CoA. Reaction R04749. No gene is listed for this step.
23. (S)-Hydroxyhexanoyl-CoA <=> 3-Oxohexanoyl-CoA. (S)-Hydroxyhexanoyl-CoA + NAD+ <=> 3-Oxohexanoyl-CoA + NADH + H+ (R04748, EC 1.1.1.35). Catalysed by 3-hydroxyacyl-CoA dehydrogenase: fadB.
24. 3-Oxohexanoyl-CoA <=> Butanoyl-CoA + Acetyl-CoA. Acetyl-CoA + Butanoyl-CoA <=> CoA + 3-Oxohexanoyl-CoA (R01177, EC 2.3.1.16, 2.3.1.9). Catalysed by acetyl-CoA C-acetyltransferase: mmgA (BT9727_3379), thl (BT9727_3765), atoB (BT9727_5028); acetyl-CoA acyltransferase: acaB.
25. Butanoyl-CoA => Crotonoyl-CoA. Butanoyl-CoA + FAD <=> FADH2 + Crotonoyl-CoA (R01175, EC 1.3.8.1). Catalysed by butyryl-CoA dehydrogenase: BT9727_5025.
26. Crotonoyl-CoA <=> (S)-3-Hydroxybutanoyl-CoA. (S)-3-Hydroxybutanoyl-CoA <=> Crotonoyl-CoA + H2O (R03026, EC 4.2.1.17). Catalysed by enoyl-CoA hydratase: phaB.
27. (S)-3-Hydroxybutanoyl-CoA <=> Acetoacetyl-CoA. (S)-3-Hydroxybutanoyl-CoA + NAD+ <=> Acetoacetyl-CoA + NADH + H+ (R01975, EC 1.1.1.35). Catalysed by 3-hydroxyacyl-CoA dehydrogenase: fadB.
28. Acetoacetyl-CoA <=> Acetyl-CoA. 2 Acetyl-CoA <=> CoA + Acetoacetyl-CoA (R00238, EC 2.3.1.16, 2.3.1.9). Catalysed by acetyl-CoA C-acetyltransferase: mmgA, thl, atoB; acetyl-CoA acyltransferase: acaB.

## Further reactions
  Hexadecanoic acid <=> Palmitoyl-CoA. ATP + Hexadecanoic acid + CoA <=> AMP + Palmitoyl-CoA + Diphosphate (R01280, EC 6.2.1.3). Catalysed by long-chain-fatty-acid---CoA ligase: fadD (BT9727_1003), lcfA (BT9727_4261).
  Primary alcohol <=> Aldehyde. Primary alcohol + NAD+ <=> Aldehyde + NADH + H+ (R00623, EC 1.1.1.1). Catalysed by alcohol dehydrogenase: adhB (BT9727_2367); S-(hydroxymethyl)glutathione dehydrogenase / alcohol dehydrogenase: adhB (BT9727_2881); acetaldehyde dehydrogenase / alcohol dehydrogenase: BT9727_4104; alcohol dehydrogenase, propanol-preferring: adhB (BT9727_2050).
  Aldehyde <=> Fatty acid. Aldehyde + NAD+ + H2O <=> Fatty acid + NADH + H+ (R00631, EC 1.2.1.3). Catalysed by aldehyde dehydrogenase (NAD+): BT9727_1176, aldA (BT9727_2591), dhaS (BT9727_3313).
  Fatty acid => alpha-Hydroxy fatty acid. [Reduced NADPH---hemoprotein reductase] + Fatty acid + Oxygen <=> alpha-Hydroxy fatty acid + [Oxidized NADPH---hemoprotein reductase] + H2O (R04121, EC 1.14.14.1). Catalysed by cytochrome P450 / NADPH-cytochrome P450 reductase: BT9727_2981.

## Compounds on the reference map, across all species
CoA; Acetyl-CoA; Aldehyde; Butanoyl-CoA; Palmitoyl-CoA; Fatty acid; Primary alcohol; Acyl-carrier protein; Hexadecanoic acid; Acetoacetyl-CoA; Reduced rubredoxin; Oxidized rubredoxin; Glutarate; Hexadecanal; Glutaryl-CoA; Long-chain fatty acid; 1-Hexadecanol; Crotonoyl-CoA; (S)-3-Hydroxybutanoyl-CoA; Alkane; Lauroyl-CoA; Octanoyl-CoA; Tetradecanoyl-CoA; L-Palmitoylcarnitine; 2-trans-Dodecenoyl-CoA; omega-Hydroxy fatty acid; (R)-3-Hydroxybutanoyl-CoA; alpha-Hydroxy fatty acid; (S)-3-Hydroxyhexadecanoyl-CoA; 3-Oxopalmitoyl-CoA; (S)-3-Hydroxytetradecanoyl-CoA; 3-Oxotetradecanoyl-CoA; (S)-3-Hydroxydodecanoyl-CoA; 3-Oxododecanoyl-CoA; (S)-Hydroxydecanoyl-CoA; 3-Oxodecanoyl-CoA; (S)-3-Hydroxyoctanoyl-CoA; 3-Oxooctanoyl-CoA; (S)-Hydroxyhexanoyl-CoA; 3-Oxohexanoyl-CoA; Hexanoyl-CoA; trans-Hex-2-enoyl-CoA; trans-Hexadec-2-enoyl-CoA; trans-Tetradec-2-enoyl-CoA; Decanoyl-CoA; trans-Dec-2-enoyl-CoA; trans-Oct-2-enoyl-CoA; trans,cis-Lauro-2,6-dienoyl-CoA; cis,cis-3,6-Dodecadienoyl-CoA; Long-chain acyl-[acyl-carrier protein]

## Modules complete in this genome
  beta-Oxidation, acyl-CoA synthesis (M00086)
  beta-Oxidation (M00087)

## Related pathways
  Citrate cycle (TCA cycle); Fatty acid biosynthesis; Glycerolipid metabolism; Glyoxylate and dicarboxylate metabolism; Butanoate metabolism
